1841863.17 (emmamglass/ProbioticsAndWomensHealth): Drug metabolism - cytochrome P450
Organism: Gordonibacter massiliensis (ex Traore et al. 2017)
3 reactions and 1 gene.
The model file names no subsystems; reactions are grouped by the subsystem or pathway that their identifiers have in BiGG, VMH, KEGG or MetaCyc, so a group may be only a fragment of its pathway.
Gene identifiers with a prefix, such as ele:Elen_2478, appear to be sequence matches in KEGG and can belong to other species.

reaction | equation | compartment | EC | gene rule | PMID
2-phenyl-1,3-propanediol monocarbamate:NAD+ oxidoreductase | 2-Phenyl-1,3-propanediol monocarbamate + NAD ⇌ 3-Carbamoyl-2-phenylpropionaldehyde + NADH + H+ | cytosol | 1.1.1.1 | ele:Elen_2478 | -
4-hydroxy-5-phenyltetrahydro-1,3-oxazin-2-one:NAD+ oxidoreductase | 4-Hydroxy-5-phenyltetrahydro-1,3-oxazin-2-one + NAD → 5-Phenyl-1,3-oxazinane-2,4-dione + NADH + H+ | cytosol | 1.1.1.1 | ele:Elen_2478 | -
alcophosphamide:NAD+ oxidoreductase | Aldophosphamide + NADH + H+ ⇌ Alcophosphamide + NAD | cytosol | 1.1.1.1 | ele:Elen_2478 | -